Type IVB secretion/DNA transfer system in Cnuibacter physcomitrellae XAT

Genome GCF_002096055.1 (Actinomycetota); 1 of 7 orthologous groups present.

- DotG, Type IVB secretion/DNA transfer system protein DotG/IcmE, contains pentapeptide repeats (COG1357): B5808_RS06370 (WP_085019021.1, 282 aa), B5808_RS11155 (WP_085019858.1, 252 aa)
Not found in this genome: DotC (COG6034), DotD (COG6035), DotE (COG6036), DotF (COG6037), DotH (COG6038), DotN (COG6039)
